Dimethylallyl diphosphate biosynthesis in Streptomyces scabichelini

Class: Isoprenoid biosynthesis. Proteins placed by automatic annotation (unreviewed entries).

Sub-pathway: dimethylallyl diphosphate from (2E)-4-hydroxy-3-methylbutenyl diphosphate
Step 1 of 1: 4-hydroxy-3-methylbut-2-enyl diphosphate reductase (EC 1.17.7.4). Genes: ispH (G5C60_32315, A0A6G4VE45), ispH (G5C60_34300, A0A6G4VEM5), ispH (G5C60_37355, A0A6G4VH54)
  dimethylallyl diphosphate + 2 oxidized [2Fe-2S]-[ferredoxin] + H2O = (2E)-4-hydroxy-3-methylbut-2-enyl diphosphate + 2 reduced [2Fe-2S]-[ferredoxin] + 2 H(+) [RHEA:24825]
  isopentenyl diphosphate + 2 oxidized [2Fe-2S]-[ferredoxin] + H2O = (2E)-4-hydroxy-3-methylbut-2-enyl diphosphate + 2 reduced [2Fe-2S]-[ferredoxin] + 2 H(+) [RHEA:24488]

Sub-pathway: dimethylallyl diphosphate from isopentenyl diphosphate
Step 1 of 1: isopentenyl-diphosphate Delta-isomerase (EC 5.3.3.2). Genes: idi (G5C60_20765, A0A6G4V782)
  isopentenyl diphosphate = dimethylallyl diphosphate [RHEA:23284]
